L-phenylalanine biosynthesis in Amycolatopsis balhimycina DSM 5908

Class: Amino-acid biosynthesis. Proteins placed by automatic annotation (unreviewed entries).

Sub-pathway: phenylpyruvate from prephenate
Step 1 of 1: prephenate dehydratase (EC 4.2.1.51). Genes: DMA12_32445 (A0A428W685)
  prephenate + H(+) = 3-phenylpyruvate + CO2 + H2O [RHEA:21648]
